# Nucleotide excision repair - Nocardia brasiliensis
KEGG pathway nbr03420
Organism: Nocardia brasiliensis (Prokaryotes > Bacteria > Actinomycetota > Nocardia)
Genes are placed on KEGG's reference pathway by orthology. The organism may not use every step.
Class: Genetic Information Processing > Replication and repair

[Genes]
* O3I_036950: transcription-repair coupling factor [K03723; EC 5.6.2.4]
* O3I_010025: excinuclease ATPase subunit [K03701]
* uvrA (O3I_013015): excinuclease ABC subunit
* O3I_012960: excinuclease ABC subunit
* uvrC (O3I_028080): excinuclease ABC subunit [K03703]
